Efferocytosis - Armigeres subalbatus
KEGG pathway asua04148
Organism: Armigeres subalbatus (Eukaryotes > Animals > Insects > Diptera)
The steps and any description are KEGG's general ones. This genome's genes are matched to them by orthology.
Class: Cellular Processes > Transport and catabolism

[Interactions and regulation (reference wiring, genes placed by orthology)]
- 134220448 [ANO4] changes state to Phosphatidylserine.
- 134202973 [XKR4_6_7]/134207521 [XKR4_6_7] changes state to Phosphatidylserine.
- ATP8A/134207714 [ATP11] binds CDC50.
- ATP8A/134207714 [ATP11] changes state to Phosphatidylserine.
- 134202522 [CALR] binds LRP1.
- LRP1 binds 134210571 [GULP1].
- 134210571 [GULP1] activates Mtl group (Mtl, RhoL, 134208855 [RAC1], 134214605 [RAC1]).
- Prostaglandin E2 activates 134219301 [PTGER4].
- 134219301 [PTGER4] indirectly activates CrebB.
- 134217600 [MEGF10_11] binds 134210571 [GULP1].
- hop phosphorylates rl.
- Dsor1 phosphorylates rl.
- rl indirectly induces expression of SERCA.
- SERCA indirectly inhibits CaMKII.
- CaMKII phosphorylates 134221051 [P38].
- 134221051 [P38] phosphorylates MAPk-Ak2.
- Crk activates mbc by binding.
- mbc activates Mtl group.
- Ced-12 binds mbc.
- Rab5 binds Vps11 group (Vps11, Vps16A, dor, car, 134204332 [VPS8], 134218044 [VPS8]).
- Mkp3/134215898 [DUSP2S] inhibits rl.
- Vps16A group (Vps11, Vps16A, dor, car, Vps39, 134209838 [VPS41]) binds Rab7.

[Genes]
- 134205414: caspase-like [K04397; EC 3.4.22.60]
- 134217083: caspase-6-like [K04397; EC 3.4.22.60]
- 134217092: caspase-1-like [K04397; EC 3.4.22.60]
- 134223973: caspase-1-like [K04397; EC 3.4.22.60]
- 134210314: sphingosine kinase 2-like [K04718; EC 2.7.1.91]
- iPLA2-VIA (134210562): 85/88 kDa calcium-independent phospholipase A2 isoform X1 [K16343; EC 3.1.1.4]
- Tace (134224369): ADAM 17-like protease [K06059; EC 3.4.24.86]
- 134202255: LOW QUALITY PROTEIN: uncharacterized protein LOC134202255 [K06704; EC 3.4.24.81]
- kuz (134213552): disintegrin and metalloproteinase domain-containing protein 10 isoform X1 [K06704; EC 3.4.24.81]
- 134225837: uncharacterized protein LOC134225837 isoform X1 [K06704; EC 3.4.24.81]
- sima (134205104): protein similar [K08268]
- tgo (134213273): aryl hydrocarbon receptor nuclear translocator homolog isoform X1 [K09097]
- hop (134212995): tyrosine-protein kinase hopscotch [K04447; EC 2.7.10.2]
- rl (134213082): mitogen-activated protein kinase 1 [K04371; EC 2.7.11.24]
- Dsor1 (134219234): dual specificity mitogen-activated protein kinase kinase dSOR1 [K04368; EC 2.7.12.2]
- 134219301: prostaglandin E2 receptor EP4 subtype isoform X1 [K04261]
- CrebB (134207886): cyclic AMP response element-binding protein B isoform X1 [K05870]
- SERCA (134210852): calcium-transporting ATPase sarcoplasmic/endoplasmic reticulum type [K05853; EC 7.2.2.10]
- CaMKII (134207863): calcium/calmodulin-dependent protein kinase type II alpha chain [K04515; EC 2.7.11.17]
- 134221051: mitogen-activated protein kinase p38b-like isoform X1 [K04441; EC 2.7.11.24]
- MAPk-Ak2 (134227132): MAP kinase-activated protein kinase 2 isoform X1 [K04443; EC 2.7.11.1]
- 134215898: dual specificity protein phosphatase Mpk3-like [K04459; EC 3.1.3.16, 3.1.3.48]
- Mkp3 (134227471): dual specificity protein phosphatase Mpk3 [K04459; EC 3.1.3.16, 3.1.3.48]
- 134220448: anoctamin-4 isoform X1 [K19499]
- 134202973: XK-related protein 6-like [K26811]
- 134207521: XK-related protein 6-like [K26811]
- ATP8A (134224841): probable phospholipid-transporting ATPase IA isoform X1 [K14802; EC 7.6.2.1]
- 134207714: phospholipid-transporting ATPase IF isoform X1 [K26934; EC 7.6.2.1]
- CDC50 (134207848): cell cycle control protein 50A [K26935]
- Fak (134224153): uncharacterized protein LOC134224153 [K05725; EC 2.7.10.2]
- Crk (134213851): adapter molecule Crk [K04438]
- Ced-12 (134213350): engulfment and cell motility protein 1 [K12366]
- mbc (134219917): dedicator of cytokinesis protein 1 isoform X1 [K13708]
- Mtl (134205219): ras-related C3 botulinum toxin substrate 1 [K04392]
- 134208855: ras-related protein Rac1 [K04392]
- 134214605: ras-like GTP-binding protein RhoL [K04392]
- RhoL (134227098): ras-like GTP-binding protein RhoL [K04392]
- 134202522: calreticulin [K08057]
- LRP1 (134225324): low-density lipoprotein receptor-related protein 1 [K04550]
- 134217600: protein draper-like isoform X1 [K24068]
- 134210571: PTB domain-containing adapter protein ced-6-like isoform X1 [K23285]
- Rab5 (134213795): ras-related protein Rab-5B [K07888]
- 134204332: vacuolar protein sorting-associated protein 8 homolog [K20178]
- 134218044: vacuolar protein sorting-associated protein 8 homolog [K20178]
- Vps11 (134226858): vacuolar protein sorting-associated protein 11 homolog [K20179]
- Vps16A (134207399): vacuolar protein sorting-associated protein 16 homolog [K20180]
- dor (134205692): vacuolar protein sorting-associated protein 18 homolog [K20181]
- car (134225172): vacuolar protein sorting-associated protein 33A [K20182]
- Rab14 (134213235): ras-related protein Rab-14 isoform X1 [K07881]
- Vps39 (134221266): vam6/Vps39-like protein [K20183]
- 134209838: vacuolar protein sorting-associated protein 41 homolog [K20184]
- Rab7 (134227579): ras-related protein rab7 [K07897; EC 3.6.5.2]
- arg (134217907): arginase, hepatic [K01476; EC 3.5.3.1]
- 134214505: ornithine decarboxylase 1-like [K01581; EC 4.1.1.17]
- 134220477: ornithine decarboxylase 1-like isoform X1 [K01581; EC 4.1.1.17]
- 134224166: ornithine decarboxylase 1-like [K01581; EC 4.1.1.17]
- 134224169: ornithine decarboxylase-like [K01581; EC 4.1.1.17]
- 134227110: ornithine decarboxylase-like [K01581; EC 4.1.1.17]
- 134227678: ornithine decarboxylase-like [K01581; EC 4.1.1.17]
- whd (134212422): carnitine O-palmitoyltransferase 1, liver isoform isoform X1 [K08765; EC 2.3.1.21]
- RFeSP (134212593): cytochrome b-c1 complex subunit Rieske, mitochondrial isoform X1 [K00411; EC 7.1.1.8]
- exd (134224477): homeobox protein extradenticle isoform X1 [K09355]
- 134205929: lipase 1-like [K01052; EC 3.1.1.13]
- 134208023: lipase 3-like [K01052; EC 3.1.1.13]
- 134208024: lipase 3-like isoform X1 [K01052; EC 3.1.1.13]
- 134208025: lipase 3-like [K01052; EC 3.1.1.13]
- 134208026: lipase 1-like [K01052; EC 3.1.1.13]
- 134208028: lipase 1-like [K01052; EC 3.1.1.13]
- 134209895: uncharacterized protein LOC134209895 [K01052; EC 3.1.1.13]
- 134211963: lipase 3-like [K01052; EC 3.1.1.13]
- 134211980: lipase 3-like [K01052; EC 3.1.1.13]
- 134216796: lipase 1-like [K01052; EC 3.1.1.13]
- 134216798: lipase 3-like isoform X1 [K01052; EC 3.1.1.13]
- 134220046: lipase 3-like [K01052; EC 3.1.1.13]
- 134222613: lipase 3-like [K01052; EC 3.1.1.13]
- 134217329: phospholipase A2 group XV-like [K06129; EC 3.1.1.5]
- 134217330: phospholipase A2 group XV-like isoform X1 [K06129; EC 3.1.1.5]
- 134221556: LOW QUALITY PROTEIN: tyrosine-protein phosphatase corkscrew-like [K07293; EC 3.1.3.48]
